L-cysteine biosynthesis in Aurantiacibacter marinus

Class: Amino-acid biosynthesis. Proteins placed by automatic annotation (unreviewed entries).

Sub-pathway: L-cysteine from L-serine
Step 2 of 2: cysteine synthase (EC 2.5.1.47). Genes: AAV99_09400 (A0A0H0XNI9)
  O-acetyl-L-serine + hydrogen sulfide = L-cysteine + acetate [RHEA:14829]
